MapMan bin: RNA biosynthesis > RNA polymerase II-dependent transcription > transcription initiation > basal transcription factor (TFIIb)
Species: Brachypodium distachyon
Database: MapMan bin assignment (PLAZA 5.0)
Identifier: 15.3.3.2
Parent bin: RNA biosynthesis > RNA polymerase II-dependent transcription > transcription initiation

Genes assigned to this bin (1):
- LOC100828741 (transcription initiation factor IIB)
